EMBL GEMs Hellea balneolensis DSM 19091: Oxidative Phosphorylation
Organism: Hellea balneolensis DSM 19091
9 reactions and 8 genes.
The model file names no subsystems; reactions are grouped by the subsystem or pathway that their identifiers have in BiGG, VMH, KEGG or MetaCyc, so a group may be only a fragment of its pathway.

reaction | equation | compartment | EC | gene rule | PMID
DMSOR2e: Dimethyl sulfoxide reductase (Demethylmenaquinol 8) | 2-Demethylmenaquinol 8 [cytosol] + Dimethyl sulfoxide [extracellular space] => 2-Demethylmenaquinone 8 [cytosol] + Dimethyl sulfide [extracellular space] + H2O [extracellular space] | several | - | - | -
G3PD5: Glycerol-3-phosphate dehydrogenase (ubiquinone-8) | Glycerol 3-phosphate + Ubiquinone-8 => Dihydroxyacetone phosphate + Ubiquinol-8 | cytosol | - | WP_034387668.1 | -
GLCDpp: Glucose dehydrogenase (ubiquinone-8 as acceptor) (periplasm) | Ubiquinone-8 [cytosol] + D-Glucose [periplasm] + H2O [periplasm] => Ubiquinol-8 [cytosol] + D-Gluconate [periplasm] + H+ [periplasm] | several | - | WP_051279714.1 | -
NADPHQR2: NADPH Quinone Reductase (Ubiquinone-8) | H+ + NADPH + Ubiquinone-8 => NADP+ + Ubiquinol-8 | cytosol | - | WP_026941969.1 | -
NADTRHD: NAD transhydrogenase | NAD+ + NADPH => NADH + NADP+ | cytosol | 1.6.1.3 | (WP_026942766.1 and WP_026942768.1) or (WP_026942766.1 and WP_051279927.1) | -
QRr | H+ + NADPH + Ubiquinone => NADP+ + Ubiquinol | cytosol | - | WP_026941969.1 | -
THD2: NAD(P) transhydrogenase | NADH [cytosol] + NADP+ [cytosol] + 2 H+ [extracellular space] => 2 H+ [cytosol] + NAD+ [cytosol] + NADPH [cytosol] | several | 1.6.1.1 | WP_026942766.1 and WP_026942768.1 | -
THD2pp: NAD(P) transhydrogenase (periplasm) | NADH [cytosol] + NADP+ [cytosol] + 2 H+ [periplasm] => 2 H+ [cytosol] + NAD+ [cytosol] + NADPH [cytosol] | several | 1.6.1.1 | WP_026942766.1 and WP_026942768.1 | -
TRDR: Thioredoxin reductase (NADPH) | H+ + NADPH + Oxidized thioredoxin => NADP+ + Reduced thioredoxin | cytosol | 1.8.1.9 | WP_026941202.1 or (WP_026941202.1 and WP_026941269.1) | -

Genes: WP_034387668.1, WP_051279714.1, WP_026941969.1, WP_026942766.1, WP_026942768.1, WP_051279927.1, WP_026941202.1, WP_026941269.1